Organism: Secale cereale
Source: MapMan bin assignment (PLAZA 5.0)

Genes assigned to this bin (3):
- GWHGASIY034800
- GWHGASIY034876
- GWHGASIY043884

MapMan bin: Lipid metabolism > phytosterol biosynthesis > plant sterol pathway > sterol delta7 reductase
Identifier: 5.5.1.6
Parent bin: Lipid metabolism > phytosterol biosynthesis > plant sterol pathway
